# Cellular senescence - Buceros rhinoceros silvestris (rhinoceros hornbill)
KEGG pathway brhi04218
Organism: Buceros rhinoceros silvestris (rhinoceros hornbill) (Eukaryotes > Animals > Birds > other Telluraves)
The steps and any description are KEGG's general ones. This genome's genes are matched to them by orthology.
Class: Cellular Processes > Cell growth and death

Interactions and regulation (reference wiring, genes placed by orthology)
* Key: -> activation, -| inhibition, => induced expression, =| repressed expression, --- binding, -+- dissociation, ..> indirect effect, -/- lost interaction, ... state change.
* TGFB2/TGFB3 -> TGFBR1/TGFBR2/104489806 [TGFBR2]
* TGFBR1/TGFBR2/104489806 [TGFBR2] -> 104493505 [SMAD2]/104494348 [SMAD3]
* 104494765 [CDK6] --- CCND1/CCND3
* the complex of 104494765 [CDK6] + CCND1/CCND3 -| RB1/RBL1/RBL2 (phosphorylation)
* RB1/RBL1/RBL2 -| E2F1/E2F5
* E2F1/E2F5 => MYBL2; FOXM1
* MYBL2 --- LIN9 group (LIN9, LIN52, LIN54, RBBP4)
* FOXM1 --- LIN9 group
* PIK3CA group (PIK3CA, PIK3CB, PIK3CD, PIK3R1, PIK3R3, 104499813 [PIK3R1_2_3]) -| FOXO1/FOXO3 (indirect effect)
* FOXO1/FOXO3 --- 104493505 [SMAD2]/104494348 [SMAD3]
* 104490707 [MHC1] => 104491112 [CDKN1A] (indirect effect)
* 104491112 [CDKN1A] -| CCNE1/CCNE2
* CCNE1/CCNE2 -| RB1/RBL1/RBL2 (phosphorylation)
* SIRT1 -| FOXO3
* FOXO3 => 104491112 [CDKN1A]
* 104491112 [CDKN1A] -| CCNA2/CCNA1; CCNE1/CCNE2; the complex of 104494765 [CDK6] + CCND1/CCND3
* the complex of 104494765 [CDK6] + CCND1/CCND3 -| RB1/RBL1/RBL2 (phosphorylation)
* CCNE1/CCNE2 -| RB1/RBL1/RBL2 (phosphorylation)
* CCNA2/CCNA1 -> MYBL2 (phosphorylation)
* PTEN -| Phosphatidylinositol-3,4,5-trisphosphate
* Phosphatidylinositol-3,4,5-trisphosphate -> AKT1/104495793 [AKT]
* AKT1/104495793 [AKT] -| FOXO3; TSC1/TSC2 (phosphorylation)
* TSC1/TSC2 -| RHEB
* RHEB -> MTOR
* the complex of 104493505 [SMAD2]/104494348 [SMAD3] + FOXO1/FOXO3 => 104491112 [CDKN1A]
* KRAS group (KRAS, RRAS2, MRAS, HRAS, 104499025 [NRAS]) -> PIK3CA group; RASSF5; RAF1
* KRAS group -> Hydroxyl radical/Hydrogen peroxide
* PIK3CA group -> Phosphatidylinositol-3,4,5-trisphosphate
* RASSF5 -> HIPK3/HIPK2/HIPK1; PPP1CB/PPP1CC
* PPP1CB/PPP1CC -> RB1/RBL1/RBL2 (dephosphorylation)
* RAF1 -> MAP2K1/MAP2K2 (phosphorylation)
* MAP2K1/MAP2K2 -> MAPK1 (phosphorylation)
* MAPK1 -> ETS1; MAPK13 group (MAPK13, MAPK12, 104492731 [P38], 104500087 [P38]) (phosphorylation)
* Hydroxyl radical/Hydrogen peroxide -> MAP2K3/MAP2K6
* MAP2K3/MAP2K6 -> MAPK13 group (phosphorylation)
* the complex of RASSF5 + FBXW11/104488256 [FBXW1_11] -| MDM2
* the complex of MRE11 + RAD50 + NBN --- RAD50
* the complex of MRE11 + RAD50 + NBN -> ATM (phosphorylation)
* ATM -| SQSTM1
* ATM -> CHEK2 (phosphorylation)
* the complex of RAD9B + RAD1 + HUS1 --- RAD1
* the complex of RAD9B + RAD1 + HUS1 -> ATR (phosphorylation)
* ATR -| SQSTM1
* 104495683 [CDC25A] -> the complex of CDK1 + CCNB1/CCNB2; CCNE1/CCNE2; the complex of 104494765 [CDK6] + CCND1/CCND3
* CCNE1/CCNE2 -| RB1/RBL1/RBL2 (phosphorylation)
* the complex of 104494765 [CDK6] + CCND1/CCND3 -| RB1/RBL1/RBL2 (phosphorylation)
* GADD45G -| the complex of CDK1 + CCNB1/CCNB2
* CDK1 --- CCNB1/CCNB2
* Sirolimus -| MTOR
* MTOR -| EIF4EBP1 (phosphorylation)
* TRAF3IP2 -> NFKB1 (indirect effect)
* Calcium cation -> CALML6/CALML4/104491644 [CALM]; CAPN2/104494850 [CAPN1]
* CALML6/CALML4/104491644 [CALM] -> PPP3CC/PPP3CB/PPP3R1
* PPP3CC/PPP3CB/PPP3R1 -> NFATC1/NFATC2/104500551 [NFATC3] (dephosphorylation)
* SLC25A5 group (SLC25A5, SLC25A4, 104489904 [SLC25A4S], 104494128 [SLC25A4S]) --- the complex of SLC25A5 group + VDAC1/VDAC2/VDAC3 + PPID

Genes
* TGFB2 (104499334): transforming growth factor beta-2 isoform X1 [K13376]
* TGFB3 (104493914): transforming growth factor beta-3 [K13377]
* TGFBR1 (104491201): TGF-beta receptor type-1 [K04674; EC 2.7.11.30]
* 104489806: TGF-beta receptor type-2-like [K04388; EC 2.7.11.30]
* TGFBR2 (104501798): TGF-beta receptor type-2 [K04388; EC 2.7.11.30]
* 104493505: mothers against decapentaplegic homolog 2 isoform X1 [K04500]
* 104494348: mothers against decapentaplegic homolog 3 [K23605]
* 104494765: cyclin-dependent kinase 6-like [K02091; EC 2.7.11.22]
* CCND1 (104488602): G1/S-specific cyclin-D1 [K04503]
* CCND3 (104499033): G1/S-specific cyclin-D3 [K10152]
* RB1 (104501873): retinoblastoma-associated protein [K06618]
* RBL1 (104492585): retinoblastoma-like protein 1 [K04681]
* RBL2 (104495908): retinoblastoma-like protein 2 [K16332]
* E2F1 (104500594): transcription factor E2F1 [K17454]
* E2F5 (104495485): transcription factor E2F5 [K04682]
* PIK3CA (104493463): phosphatidylinositol 4,5-bisphosphate 3-kinase catalytic subunit alpha isoform [K00922; EC 2.7.1.153]
* PIK3CB (104495091): phosphatidylinositol 4,5-bisphosphate 3-kinase catalytic subunit beta isoform [K00922; EC 2.7.1.153]
* PIK3CD (104495564): phosphatidylinositol 4,5-bisphosphate 3-kinase catalytic subunit delta isoform [K00922; EC 2.7.1.153]
* PIK3R1 (104495015): phosphatidylinositol 3-kinase regulatory subunit alpha isoform X1 [K02649]
* 104499813: LOW QUALITY PROTEIN: phosphatidylinositol 3-kinase regulatory subunit beta-like [K02649]
* PIK3R3 (104502170): phosphatidylinositol 3-kinase regulatory subunit gamma [K02649]
* FOXO1 (104491752): forkhead box protein O1 [K07201]
* FOXO3 (104496163): forkhead box protein O3 [K09408]
* 104491112: cyclin-dependent kinase inhibitor 1-like [K06625]
* CCNE1 (104495765): G1/S-specific cyclin-E1 [K06626]
* CCNE2 (104496606): G1/S-specific cyclin-E2 [K06626]
* 104490707: class I histocompatibility antigen, F10 alpha chain-like [K06751]
* KRAS (104497670): GTPase KRas isoform X1 [K07827]
* 104499025: GTPase NRas [K07828]
* RRAS2 (104497774): ras-related protein R-Ras2 [K07830]
* MRAS (104498428): ras-related protein M-Ras [K07831]
* HRAS (104494437): GTPase HRas [K02833]
* 104495793: RAC-gamma serine/threonine-protein kinase [K04456; EC 2.7.11.1]
* AKT1 (104495857): RAC-alpha serine/threonine-protein kinase isoform X1 [K04456; EC 2.7.11.1]
* TSC1 (104493433): hamartin [K07206]
* TSC2 (104493029): tuberin [K07207]
* RHEB (104493536): GTP-binding protein Rheb [K07208]
* MTOR (104501929): LOW QUALITY PROTEIN: serine/threonine-protein kinase mTOR [K07203; EC 2.7.11.1]
* PTEN (104494386): phosphatidylinositol 3,4,5-trisphosphate 3-phosphatase and dual-specificity protein phosphatase PTEN [K01110; EC 3.1.3.16, 3.1.3.48, 3.1.3.67]
* SIRT1 (104494936): NAD-dependent protein deacetylase sirtuin-1 [K11411; EC 2.3.1.286]
* CCNA2 (104490941): cyclin-A2 [K06627]
* CCNA1 (104494065): cyclin-A1 [K06627]
* MYBL2 (104489921): myb-related protein B [K21769]
* LIN9 (104500588): protein lin-9 homolog isoform X1 [K21773]
* LIN52 (104491580): protein lin-52 homolog [K21775]
* LIN54 (104490609): protein lin-54 homolog isoform X1 [K21776]
* RBBP4 (104501671): histone-binding protein RBBP4 [K10752]
* FOXM1 (104493161): forkhead box protein M1 [K09406]
* MDM2 (104493672): E3 ubiquitin-protein ligase Mdm2 isoform X1 [K06643; EC 2.3.2.27]
* RASSF5 (104496383): ras association domain-containing protein 5 [K08015]
* 104488256: F-box/WD repeat-containing protein 1A [K03362]
* FBXW11 (104497728): F-box/WD repeat-containing protein 11 [K03362]
* HIPK3 (104494020): homeodomain-interacting protein kinase 3 [K08826; EC 2.7.11.1]
* HIPK2 (104498331): homeodomain-interacting protein kinase 2 [K08826; EC 2.7.11.1]
* HIPK1 (104502184): homeodomain-interacting protein kinase 1 [K08826; EC 2.7.11.1]
* PPP1CB (104497773): serine/threonine-protein phosphatase PP1-beta catalytic subunit [K06269; EC 3.1.3.16]
* PPP1CC (104500352): serine/threonine-protein phosphatase PP1-gamma catalytic subunit [K06269; EC 3.1.3.16]
* RAF1 (104494904): RAF proto-oncogene serine/threonine-protein kinase [K04366; EC 2.7.11.1]
* MAP2K1 (104490724): dual specificity mitogen-activated protein kinase kinase 1 [K04368; EC 2.7.12.2]
* MAP2K2 (104494663): LOW QUALITY PROTEIN: dual specificity mitogen-activated protein kinase kinase 2 [K04369; EC 2.7.12.2]
* MAPK1 (104490261): mitogen-activated protein kinase 1 [K04371; EC 2.7.11.24]
* ETS1 (104499329): protein C-ets-1 [K02678]
* MAP2K3 (104496252): dual specificity mitogen-activated protein kinase kinase 3 [K04432; EC 2.7.12.2]
* MAP2K6 (104499360): dual specificity mitogen-activated protein kinase kinase 6 [K04433; EC 2.7.12.2]
* MAPK13 (104489576): mitogen-activated protein kinase 13 [K04441; EC 2.7.11.24]
* MAPK12 (104491252): mitogen-activated protein kinase 12 [K04441; EC 2.7.11.24]
* 104492731: mitogen-activated protein kinase 11-like [K04441; EC 2.7.11.24]
* 104500087: mitogen-activated protein kinase 14 [K04441; EC 2.7.11.24]
* GADD45G (104501895): growth arrest and DNA damage-inducible protein GADD45 gamma [K04402]
* CDK1 (104492527): cyclin-dependent kinase 1 [K02087; EC 2.7.11.22, 2.7.11.23]
* CCNB1 (104496087): G2/mitotic-specific cyclin-B1 [K05868]
* CCNB2 (104488082): G2/mitotic-specific cyclin-B2 [K21770]
* MRE11 (104500450): double-strand break repair protein MRE11A [K10865]
* RAD50 (104489728): DNA repair protein RAD50 [K10866; EC 3.6.-.-]
* NBN (104491976): nibrin [K10867]
* ATM (104501120): serine-protein kinase ATM [K04728; EC 2.7.11.1]
* CHEK2 (104487976): serine/threonine-protein kinase Chk2 [K06641; EC 2.7.11.1]
* RAD9B (104491437): cell cycle checkpoint control protein RAD9B [K10995]
* RAD1 (104494194): cell cycle checkpoint protein RAD1 [K02830; EC 3.1.11.2]
* HUS1 (104493098): checkpoint protein HUS1 [K10903]
* ATR (104497699): LOW QUALITY PROTEIN: serine/threonine-protein kinase ATR [K06640; EC 2.7.11.1]
* 104495683: LOW QUALITY PROTEIN: M-phase inducer phosphatase 1-like [K06645; EC 3.1.3.48]
* SQSTM1 (104500790): sequestosome-1 isoform X1 [K14381]
* TRAF3IP2 (104498542): adapter protein CIKS [K21124]
* NFKB1 (104491277): nuclear factor NF-kappa-B p105 subunit [K02580]
* IL6 (104488697): interleukin-6 [K05405]
* 104494403: LOW QUALITY PROTEIN: interleukin-8-like [K10030]
* 104494404: interleukin-8-like [K10030]
* 104494405: interleukin-8-like [K10030]
* IGFBP3 (104488023): insulin-like growth factor-binding protein 3 [K10138]
* EIF4EBP1 (104500549): eukaryotic translation initiation factor 4E-binding protein 1 [K07205]
* MAPKAPK2 (104501961): MAP kinase-activated protein kinase 2 [K04443; EC 2.7.11.1]
* 104496602: voltage-dependent L-type calcium channel subunit alpha-1D [K04851]
* TRPM7 (104501210): LOW QUALITY PROTEIN: transient receptor potential cation channel subfamily M member 7 [K04982; EC 2.7.11.1]
* 104494850: calpain-1 catalytic subunit [K01367; EC 3.4.22.52]
* CAPN2 (104489251): calpain-2 catalytic subunit [K03853; EC 3.4.22.53]
* 104491644: LOW QUALITY PROTEIN: calmodulin-A-like [K02183]
* CALML6 (104493390): calmodulin-like protein 6 [K02183]
* CALML4 (104498520): calmodulin-like protein 4 [K02183]
* PPP3CC (104489392): serine/threonine-protein phosphatase 2B catalytic subunit gamma isoform [K04348; EC 3.1.3.16]
* PPP3CB (104497501): serine/threonine-protein phosphatase 2B catalytic subunit beta isoform isoform X1 [K04348; EC 3.1.3.16]
* PPP3R1 (104492949): calcineurin subunit B type 1 [K06268]
* NFATC1 (104501555): nuclear factor of activated T-cells, cytoplasmic 1 [K04446]
* NFATC2 (104496407): nuclear factor of activated T-cells, cytoplasmic 2 [K17332]
* 104500551: LOW QUALITY PROTEIN: nuclear factor of activated T-cells, cytoplasmic 3-like [K17333]
* ITPR3 (104493057): inositol 1,4,5-trisphosphate receptor type 3 [K04960]
* 104489904: ADP/ATP translocase 4-like [K05863]
* 104494128: ADP/ATP translocase 3 [K05863]
* SLC25A5 (104498324): ADP/ATP translocase 2 [K05863]
* SLC25A4 (104500348): ADP/ATP translocase 1 [K05863]
* PPID (104491329): peptidyl-prolyl cis-trans isomerase D [K05864; EC 5.2.1.8]
* VDAC1 (104488324): voltage-dependent anion-selective channel protein 1 [K05862]
* VDAC2 (104493738): voltage-dependent anion-selective channel protein 2 isoform X1 [K15040]
* VDAC3 (104488264): voltage-dependent anion-selective channel protein 3 [K15041]
* MCU (104501183): calcium uniporter protein, mitochondrial [K20858]
